AGORA2 Escherichia coli ERR2221112: Pyrimidine catabolism
Organism: Escherichia coli ERR2221112
12 reactions and 7 genes.

1. Cytosine Deaminase, EC 3.5.4.1
   cytosine + H2O + H+ → Ammonium + uracil  (cytosol)
   Genes: ERR2221112.contigs.RAST.CDS.1907

2. Pyrimidine-Nucleoside Phosphorylase (Uracil), EC 2.4.2.2, 2.4.2.3
   phosphate + Uridine ⇌ alpha-D-Ribose 1-phosphate + uracil  (cytosol)
   Genes: ERR2221112.contigs.RAST.CDS.483

3. DUTP Diphosphatase, EC 3.6.1.-, 3.6.1.23, 3.6.1.9
   dUTP + H2O → dUMP + H+ + Diphosphate  (cytosol)
   Genes: ERR2221112.contigs.RAST.CDS.804

4. 5-Nucleotidase (dUMP), EC 3.1.3.5, 3.1.3.89
   dUMP + H2O → Deoxyuridine + phosphate  (cytosol)
   Genes: ERR2221112.contigs.RAST.CDS.1763 or ERR2221112.contigs.RAST.CDS.3180

5. 5-Methylcytosine aminohydrolase, EC 3.5.4.1
   5-Methylcytosine + H2O + H+ → Ammonium + Thymine  (cytosol)
   Genes: ERR2221112.contigs.RAST.CDS.1907

6. Thymidine Phosphorylase, EC 2.4.2.2, 2.4.2.4
   phosphate + Thymidine ⇌ 2-Deoxy-D-ribose 1-phosphate + Thymine  (cytosol)
   Genes: ERR2221112.contigs.RAST.CDS.890

7. 5-Nucleotidase (UMP), EC 3.1.3.5
   H2O + UMP → phosphate + Uridine  (cytosol)
   Genes: ERR2221112.contigs.RAST.CDS.1763

8. 5-Nucleotidase (dCMP), EC 3.1.3.5, 3.1.3.89
   dCMP + H2O → Deoxycytidine + phosphate  (cytosol)
   Genes: ERR2221112.contigs.RAST.CDS.1763

9. Deoxycytidine Deaminase, EC 3.5.4.5
   Deoxycytidine + H2O + H+ → Deoxyuridine + Ammonium  (cytosol)
   Genes: ERR2221112.contigs.RAST.CDS.4345

10. 5-Nucleotidase (CMP), EC 3.1.3.5, 3.1.3.91
   CMP + H2O → Cytidine + phosphate  (cytosol)
   Genes: ERR2221112.contigs.RAST.CDS.1763

11. Cytidine Deaminase, EC 3.5.4.5
   Cytidine + H2O + H+ → Ammonium + Uridine  (cytosol)
   Genes: ERR2221112.contigs.RAST.CDS.4345

12. 5-Nucleotidase (dTMP), EC 3.1.3.35, 3.1.3.5, 3.1.3.89
   dTMP + H2O → phosphate + Thymidine  (cytosol)
   Genes: ERR2221112.contigs.RAST.CDS.1763